Organism: Sulfitobacter brevis. Proteins placed by automatic annotation (unreviewed entries).

Member: long-chain-acyl-CoA dehydrogenase (EC 1.3.8.8); medium-chain acyl-CoA dehydrogenase (EC 1.3.8.7). Genes: SAMN04488523_1366 (A0A1I2H3A6)
  a long-chain 2,3-saturated fatty acyl-CoA + oxidized [electron-transfer flavoprotein] + H(+) = a long-chain (2E)-enoyl-CoA + reduced [electron-transfer flavoprotein] [RHEA:17721]
  a medium-chain 2,3-saturated fatty acyl-CoA + oxidized [electron-transfer flavoprotein] + H(+) = a medium-chain (2E)-enoyl-CoA + reduced [electron-transfer flavoprotein] [RHEA:14477]
Member: 3-hydroxyacyl-CoA dehydrogenase (EC 1.1.1.35). Genes: SAMN04488523_101315 (A0A1I1T8W2), SAMN04488523_104288 (A0A1I1X968), SAMN04488523_1364 (A0A1I2H2Q8)
  a (3S)-3-hydroxyacyl-CoA + NAD(+) = a 3-oxoacyl-CoA + NADH + H(+) [RHEA:22432]
Other members. Genes: SAMN04488523_10768 (A0A1I2AFE7)

Pathway: fatty acid beta-oxidation (lipid metabolism) in Sulfitobacter brevis.
